# Protein homeostasis > protein quality control > ribosome-associated chaperone activities

Organism: Zea mays
Source: MapMan bin assignment (PLAZA 5.0)

Protein homeostasis > protein quality control > ribosome-associated chaperone activities > NAC chaperone heterodimer (9):
LOC100193616, LOC100217069, LOC100281031, LOC100281315, LOC100282564, LOC100282781, LOC100284372, LOC100422791, LOC105667212

Protein homeostasis > protein quality control > ribosome-associated chaperone activities > co-chaperone (Jjj1) (4):
- LOC100383616 (DNAJ protein JJJ1-like protein)
- LOC103640894 (DNAJ protein JJJ1 homolog)
- LOC103640901 (dnaJ homolog subfamily C member 21-like)
- LOC100277078 (uncharacterized LOC100277078)

Protein homeostasis > protein quality control > ribosome-associated chaperone activities > co-chaperone (ZRF) (4):
- Zm00001eb391460
- Zm00001eb391470
- LOC103648739 (dnaJ homolog subfamily C member 2)
- LOC103646599 (dnaJ homolog subfamily C member 2)

Identifier: 19.1.2
Parent bin: Protein homeostasis > protein quality control
Child terms with annotated genes: Protein homeostasis > protein quality control > ribosome-associated chaperone activities > NAC chaperone heterodimer (9); Protein homeostasis > protein quality control > ribosome-associated chaperone activities > co-chaperone (Jjj1) (4); Protein homeostasis > protein quality control > ribosome-associated chaperone activities > co-chaperone (ZRF) (4)
